Pathway: Ascorbate and aldarate metabolism - Acetomicrobium mobile
KEGG pathway amo00053
Organism: Acetomicrobium mobile (Prokaryotes > Bacteria > Synergistota > Acetomicrobium)
Derived from the reference map by orthology, which does not show that the pathway is active here.
Class: Metabolism > Carbohydrate metabolism

## UDP-GlcA/GalA biosynthesis, UDP-Glc => UDP-GlcA => UDP-GalA (module M00999, complete in this genome)
1. UDP-glucose => UDP-glucuronate. UDP-glucose + H2O + 2 NAD+ <=> UDP-glucuronate + 2 NADH + 2 H+ (R00286, EC 1.1.1.22). Catalysed by UDPglucose 6-dehydrogenase: Anamo_1184.
2. UDP-glucuronate <=> UDP-D-galacturonate (R01385, EC 5.1.3.6). Catalysed by UDP-glucuronate 4-epimerase: Anamo_1185.

## Modules complete in this genome
* UDP-GlcA/GalA biosynthesis, UDP-Glc => UDP-GlcA => UDP-GalA (M00999)
